GDP-L-fucose biosynthesis via de novo pathway in Lupinus albus

Class: Nucleotide-sugar biosynthesis. Proteins placed by automatic annotation (unreviewed entries).

Sub-pathway: GDP-L-fucose from GDP-alpha-D-mannose
Step 2 of 2: GDP-L-fucose synthase (EC 1.1.1.271). Genes: Lalb_Chr19g0124141 (A0A6A4NVZ8)
  GDP-beta-L-fucose + NADP(+) = GDP-4-dehydro-alpha-D-rhamnose + NADPH + H(+) [RHEA:18885]
